Dimethylallyl diphosphate biosynthesis in Onychorhynchus coronatus

Class: Isoprenoid biosynthesis. Proteins placed by automatic annotation (unreviewed entries).

Sub-pathway: dimethylallyl diphosphate from isopentenyl diphosphate
Step 1 of 1: isopentenyl-diphosphate Delta-isomerase (EC 5.3.3.2). Genes: Idi1 (ONYCOR_R09835, A0A7K5ZK51)
  isopentenyl diphosphate = dimethylallyl diphosphate [RHEA:23284]
